CTP biosynthesis via de novo pathway in Pirellula staleyi DSM 6068

Class: Pyrimidine metabolism. Proteins placed by automatic annotation (unreviewed entries).

Sub-pathway: UDP from UMP (UMPK route)
Step 1 of 1: UMP kinase (EC 2.7.4.22). Genes: pyrH (Psta_0954, D2R7E3)
  UMP + ATP = UDP + ADP [RHEA:24400]

Sub-pathway: CTP from UDP
Step 2 of 2: CTP synthase (glutamine hydrolyzing) (EC 6.3.4.2). Genes: pyrG (Psta_0161, D2R0I9)
  UTP + L-glutamine + ATP + H2O = CTP + L-glutamate + ADP + phosphate + 2 H(+) [RHEA:26426]
  UTP + NH4(+) + ATP = CTP + ADP + phosphate + 2 H(+) [RHEA:16597]
  L-glutamine + H2O = L-glutamate + NH4(+) [RHEA:15889]
